Monobactam biosynthesis - Tatumella ptyseos
KEGG pathway tpty00261
Organism: Tatumella ptyseos (Prokaryotes > Bacteria > Enterobacteria > Tatumella)
Projected from a reference pathway through KEGG orthologs, so not all of it need apply to this organism.
Class: Metabolism > Biosynthesis of other secondary metabolites

Monobactams are beta-lactam antibiotics containing a monocyclic beta-lactam nucleus, which is structurally different from penicillin and cephalosporin core structures with another fused ring. This diagram shows biosynthesis of nocardicin A, a naturally occurring monobactam, via the pentapeptide formed by condensation of L-4-hydroxyphenylglycine (L-pHPG), L-arginine and L-serine. Other naturally occurring monobactams are also shown but the biosynthetic pathway is not yet fully characterized. Sulfazecin and other 3-aminomonobactamic acid derivatives are derived from serine or threonine, and tabtoxinine-beta-lactam is a phytotoxin. Aztreonam, a synthetic monobactam originally isolated as SQ 26,180 from Chromobacterium violaceum, is the first clinically used monobactam.

## Reactions
- L-Aspartate => 4-Phospho-L-aspartate. ATP + L-Aspartate <=> ADP + 4-Phospho-L-aspartate (R00480, EC 2.7.2.4). Catalysed by aspartate kinase: lysC (NCTC11468_03425); bifunctional aspartokinase / homoserine dehydrogenase 1: thrA (NCTC11468_03156); bifunctional aspartokinase / homoserine dehydrogenase 2: metL (NCTC11468_03680).
- Sulfate => Adenylyl sulfate. ATP + Sulfate <=> Diphosphate + Adenylyl sulfate (R00529, EC 2.7.7.4). Catalysed by sulfate adenylyltransferase subunit 1: cysN (NCTC11468_00916); sulfate adenylyltransferase subunit 2: cysD (NCTC11468_00915).
- Pyruvate + L-Aspartate 4-semialdehyde => (2S,4S)-4-Hydroxy-2,3,4,5-tetrahydrodipicolinate. L-Aspartate 4-semialdehyde + Pyruvate <=> (2S,4S)-4-Hydroxy-2,3,4,5-tetrahydrodipicolinate + H2O (R10147, EC 4.3.3.7). Catalysed by 4-hydroxy-tetrahydrodipicolinate synthase: dapA_1 (NCTC11468_01626), dapA_2 (NCTC11468_02726).
- (2S,4S)-4-Hydroxy-2,3,4,5-tetrahydrodipicolinate => 2,3,4,5-Tetrahydrodipicolinate. 2,3,4,5-Tetrahydrodipicolinate + NAD+ + H2O <=> (2S,4S)-4-Hydroxy-2,3,4,5-tetrahydrodipicolinate + NADH + H+ (R04198, EC 1.17.1.8). Catalysed by 4-hydroxy-tetrahydrodipicolinate reductase: dapB (NCTC11468_03137).
- (2S,4S)-4-Hydroxy-2,3,4,5-tetrahydrodipicolinate => 2,3,4,5-Tetrahydrodipicolinate. 2,3,4,5-Tetrahydrodipicolinate + NADP+ + H2O <=> (2S,4S)-4-Hydroxy-2,3,4,5-tetrahydrodipicolinate + NADPH + H+ (R04199, EC 1.17.1.8). Catalysed by 4-hydroxy-tetrahydrodipicolinate reductase: dapB.

## Other genes on the map
- asd (NCTC11468_00057): Aspartate-semialdehyde dehydrogenase [K00133; EC 1.2.1.11]
